Target: Duox1
Organism: Mus musculus (translated from human by orthology)
Evidence: text mining, prediction, high-throughput screens or automatic expansion of pathway diagrams; not curated as such by hand
Identifier: A2AQ92
Protein name: Dual oxidase 1

Text-mined or predicted regulation:
1. Transcription factors without a cited paper, each regulates transcription of Duox1: Batf, Bcl11a, Bcl3, Ebf1, Ep300, Irf4, Mef2a, Nfkb1, Pax5, Sp1, Spi1, Srf, Tcf12 [ENCODE-distal]; Ctcf, Egr1, Fos, Stat1 [PAZAR, DoRothEA confidence D]